MapMan bin: Secondary metabolism > terpenoids > carotenoid biosynthesis > apocarotenoids > class-CCD4 carotenoid cleavage dioxygenase
Species: Lonicera japonica
Database: MapMan bin assignment (PLAZA 5.0)
Identifier: 9.1.6.3.2
Parent bin: Secondary metabolism > terpenoids > carotenoid biosynthesis > apocarotenoids

Genes assigned to this bin (1):
- Lj7A208T26
